Small cell lung cancer - Lutra lutra (Eurasian river otter)
KEGG pathway llv05222
Organism: Lutra lutra (Eurasian river otter) (Eukaryotes > Animals > Mammals > Carnivora)
Genes are placed on KEGG's reference pathway by orthology. The organism may not use every step.
Class: Human Diseases > Cancer: specific types

Interactions and regulation (reference wiring, genes placed by orthology)
* Retinoate/9-cis-Retinoic acid has lost its interaction with the complex of RXRA/RXRB/RXRG + RARB.
* BCL2 inhibits BAX/125086017 [BAX].
* TP53 has lost its interaction with CDKN1A, GADD45G/GADD45B/GADD45A, BAX/125086017 [BAX], BAK1, DDB2 and POLK.
* 125080891 [CYC]/125082666 [CYC]/125109865 [CYC] has lost its interaction with CASP9.
* CASP9 has lost its interaction with CASP3.
* APAF1 has lost its interaction with CASP9.
* SKP2 inhibits CDKN1B.
* CDKN1B inhibits the complex of CCNE1/CCNE2 + CDK2.
* The complex of CCNE1/CCNE2 + CDK2 phosphorylates RB1.
* E2F1/E2F2/E2F3 dissociates from RB1.
* The complex of MAX + MYC induces expression of the complex of CDK4/CDK6 + CCND1.
* The complex of MAX + MYC inhibits ZBTB17.
* ZBTB17 induces expression of CDKN2B.
* CDKN2B inhibits the complex of CDK4/CDK6 + CCND1.
* The complex of CDK4/CDK6 + CCND1 phosphorylates RB1.
* LAMC1 group (LAMC1, LAMB1, LAMA1, LAMA2, FN1, COL4A6, COL4A5, COL4A2, COL4A1, COL4A4, COL4A3, LAMA3, LAMA5, LAMA4, LAMB2, LAMB3, LAMB4, LAMC2, LAMC3) activates the complex of ITGB1 + ITGA2B group (ITGA2B, ITGA2, ITGA3, ITGA6, 125094948 [ITGAV], 125095857 [ITGAV]).
* The complex of ITGB1 + ITGA2B group activates PTK2.
* PTK2 activates PIK3CD group (PIK3CD, PIK3CA, PIK3CB, PIK3R2, PIK3R3, PIK3R1).
* PIK3CD group is linked to AKT3/AKT2/AKT1 via Phosphatidylinositol-3,4,5-trisphosphate.
* AKT3/AKT2/AKT1 activates CHUK/IKBKB/IKBKG by phosphorylation.
* CHUK/IKBKB/IKBKG phosphorylates NFKBIA.
* NFKBIA dissociates from NFKB1/RELA.
* NFKB1/RELA induces expression of CCND1, BIRC2 group (BIRC2, BIRC3, XIAP, BIRC7), BCL2L1, TRAF1 group (TRAF1, TRAF2, TRAF3, TRAF6, TRAF4, TRAF5), PTGS2 and NOS2.
* PTEN has lost its interaction with Phosphatidylinositol-3,4,5-trisphosphate.

Genes
* PIK3CD (125096824): phosphatidylinositol 4,5-bisphosphate 3-kinase catalytic subunit delta isoform isoform X1 [K00922; EC 2.7.1.153]
* PIK3CA (125100627): phosphatidylinositol 4,5-bisphosphate 3-kinase catalytic subunit alpha isoform [K00922; EC 2.7.1.153]
* PIK3CB (125103868): phosphatidylinositol 4,5-bisphosphate 3-kinase catalytic subunit beta isoform [K00922; EC 2.7.1.153]
* PTEN (125084450): phosphatidylinositol 3,4,5-trisphosphate 3-phosphatase and dual-specificity protein phosphatase PTEN isoform X1 [K01110; EC 3.1.3.16, 3.1.3.48, 3.1.3.67]
* FHIT (125078277): bis(5'-adenosyl)-triphosphatase [K01522; EC 3.6.1.29]
* APAF1 (125106261): apoptotic protease-activating factor [K02084]
* CDK4 (125106397): cyclin-dependent kinase 4 isoform X1 [K02089; EC 2.7.11.22]
* CDK6 (125080451): LOW QUALITY PROTEIN: cyclin-dependent kinase 6-like [K02091; EC 2.7.11.22]
* 125086017: apoptosis regulator BAX-like [K02159]
* BAX (125089829): apoptosis regulator BAX [K02159]
* BCL2 (125081686): apoptosis regulator Bcl-2 isoform X1 [K02161]
* CASP3 (125091274): caspase-3 [K02187; EC 3.4.22.56]
* CDK2 (125106521): LOW QUALITY PROTEIN: cyclin-dependent kinase 2-like [K02206; EC 2.7.11.22]
* NFKB1 (125093224): nuclear factor NF-kappa-B p105 subunit isoform X1 [K02580]
* PIK3R2 (125082268): phosphatidylinositol 3-kinase regulatory subunit beta [K02649]
* PIK3R3 (125097558): phosphatidylinositol 3-kinase regulatory subunit gamma [K02649]
* PIK3R1 (125099801): phosphatidylinositol 3-kinase regulatory subunit alpha isoform X1 [K02649]
* TRAF1 (125083470): TNF receptor-associated factor 1 [K03172]
* TRAF2 (125083298): TNF receptor-associated factor 2 isoform X1 [K03173; EC 2.3.2.27]
* TRAF3 (125103668): TNF receptor-associated factor 3 [K03174]
* TRAF6 (125078866): TNF receptor-associated factor 6 [K03175; EC 2.3.2.27]
* POLK (125099728): DNA polymerase kappa-like [K03511; EC 2.7.7.7]
* SKP2 (125099857): F-box and leucine-rich repeat protein 1 (S-phase kinase-associated protein 2) [K03875]
* MYC (125098611): myc proto-oncogene protein [K04377]
* CASP9 (125098709): caspase-9-like isoform X1 [K04399; EC 3.4.22.62]
* GADD45G (125084011): growth arrest and DNA damage-inducible protein GADD45 gamma [K04402]
* GADD45B (125087160): growth arrest and DNA damage-inducible protein GADD45 beta [K04402]
* GADD45A (125098822): growth arrest and DNA damage-inducible protein GADD45 alpha [K04402]
* TP53 (125087037): cellular tumor antigen p53 isoform X1 [K04451]
* MAX (125104744): protein max isoform X1 [K04453]
* AKT3 (125086439): RAC-gamma serine/threonine-protein kinase isoform X1 [K04456; EC 2.7.11.1]
* AKT2 (125089561): RAC-beta serine/threonine-protein kinase isoform X1 [K04456; EC 2.7.11.1]
* AKT1 (125104283): RAC-alpha serine/threonine-protein kinase [K04456; EC 2.7.11.1]
* CHUK (125084339): LOW QUALITY PROTEIN: inhibitor of nuclear factor kappa-B kinase subunit alpha-like [K04467; EC 2.7.11.10]
* CCND1 (125078419): G1/S-specific cyclin-D1 [K04503]
* BCL2L1 (125108270): bcl-2-like protein 1 [K04570]
* CDKN2B (125083921): cyclin-dependent kinase inhibitor 2B [K04685]
* XIAP (125091577): E3 ubiquitin-protein ligase XIAP isoform X1 [K04725; EC 2.3.2.27]
* NFKBIA (125105211): NF-kappa-B inhibitor alpha [K04734]
* RELA (125078405): transcription factor p65 isoform X1 [K04735]
* LAMC1 (125085480): laminin, gamma 1 [K05635]
* LAMB1 (125081310): laminin, beta 1 [K05636]
* LAMA1 (125082438): laminin, alpha 1/2 [K05637]
* LAMA2 (125101767): laminin, alpha 1/2 [K05637]
* FN1 (125095065): fibronectin isoform X1 [K05717]
* ITGB1 (125106516): integrin beta-1 isoform X1 [K05719]
* PTK2 (125097541): focal adhesion kinase 1 isoform X1 [K05725; EC 2.7.10.2]
* COL4A6 (125091570): collagen alpha-6(IV) chain-like isoform X1 [K06237]
* COL4A5 (125091771): collagen alpha-5(IV) chain isoform X1 [K06237]
* COL4A2 (125094828): collagen alpha-2(IV) chain [K06237]
* COL4A1 (125094830): collagen alpha-1(IV) chain [K06237]
* COL4A4 (125095149): collagen alpha-4(IV) chain-like isoform X1 [K06237]
* COL4A3 (125095151): collagen alpha-3(IV) chain-like isoform X1 [K06237]
* LAMA3 (125081996): laminin, alpha 3/5 [K06240]
* LAMA5 (125108402): laminin, alpha 3/5 [K06240]
* LAMA4 (125101978): laminin, alpha 4 [K06241]
* LAMB2 (125080409): laminin, beta 2 [K06243]
* LAMB3 (125085931): laminin, beta 3 [K06244]
* LAMB4 (125081309): laminin, beta 4 [K06245]
* LAMC2 (125086393): laminin, gamma 2 [K06246]
* LAMC3 (125083897): laminin, gamma 3 [K06247]
* ITGA2B (125088045): integrin alpha-IIb-like [K06476]
* ITGA2 (125100104): integrin alpha-2 [K06481]
* ITGA3 (125087601): integrin alpha-3 [K06482]
* ITGA6 (125095729): integrin alpha-6 isoform X1 [K06485]
* 125094948: LOW QUALITY PROTEIN: integrin alpha-V-like [K06487]
* 125095857: integrin alpha-V [K06487]
* RB1 (125096420): retinoblastoma-associated protein [K06618]
* E2F3 (125102168): transcription factor E2F3 isoform X1 [K06620]
* CDKN1B (125106593): cyclin-dependent kinase inhibitor 1B [K06624]
* CDKN1A (125102743): cyclin-dependent kinase inhibitor 1A [K06625]
* CCNE1 (125089714): G1\/S-specific cyclin-E1 isoform X1 [K06626]
* CCNE2 (125096979): G1\/S-specific cyclin-E2 [K06626]
* IKBKB (125094028): inhibitor of nuclear factor kappa-B kinase subunit beta [K07209; EC 2.7.11.10]
* IKBKG (125091312): inhibitor of nuclear factor kappa-B kinase subunit gamma [K07210]
* RXRA (125083110): retinoic acid receptor RXR-alpha [K08524]
* RXRB (125102136): retinoic acid receptor RXR-beta isoform X1 [K08525]
* RXRG (125085901): retinoic acid receptor RXR-gamma isoform X1 [K08526]
* RARB (125105140): retinoic acid receptor beta isoform X1 [K08528]
* 125080891: cytochrome c [K08738]
* 125082666: cytochrome c [K08738]
* 125109865: cytochrome c [K08738]
* E2F2 (125097872): transcription factor E2F2 isoform X1 [K09389]
* TRAF4 (125087052): TNF receptor-associated factor 4 [K09848]
* TRAF5 (125085695): TNF receptor-associated factor 5 [K09849]
* DDB2 (125078755): DNA damage-binding protein 2 [K10140]
* ZBTB17 (125096718): zinc finger and BTB domain-containing protein 17 isoform X1 [K10500]
* PTGS2 (125086360): prostaglandin G/H synthase 2 [K11987; EC 1.14.99.1]
* NOS2 (125087863): nitric oxide synthase, inducible [K13241; EC 1.14.13.39]
* BAK1 (125102734): bcl-2 homologous antagonist/killer [K14021]
* BIRC2 (125079331): baculoviral IAP repeat-containing protein 2/3 [K16060]
* BIRC3 (125079332): baculoviral IAP repeat-containing protein 2/3 [K16060]
* BIRC7 (125109748): baculoviral IAP repeat-containing protein 7/8 [K16061]
* E2F1 (125109172): transcription factor E2F1 isoform X1 [K17454]
